Pathway: Endocytosis - Coniophora puteana
KEGG pathway cput04144
Organism: Coniophora puteana (Eukaryotes > Fungi > Basidiomycetes > Agaricomycetes)
Genes are placed on KEGG's reference pathway by orthology. The organism may not use every step.
Class: Cellular Processes > Transport and catabolism

Endocytosis is a mechanism for cells to remove ligands, nutrients, and plasma membrane (PM) proteins, and lipids from the cell surface, bringing them into the cell interior. Transmembrane proteins entering through clathrin-dependent endocytosis (CDE) have sequences in their cytoplasmic domains that bind to the APs (adaptor-related protein complexes) and enable their rapid removal from the PM. In addition to APs and clathrin, there are numerous accessory proteins including dynamin. Depending on the various proteins that enter the endosome membrane, these cargoes are sorted to distinct destinations. Some cargoes, such as nutrient receptors, are recycled back to the PM. Ubiquitylated membrane proteins, such as activated growth-factor receptors, are sorted into intraluminal vesicles and eventually end up in the lysosome lumen via multivesicular endosomes (MVEs). There are distinct mechanisms of clathrin-independent endocytosis (CIE) depending upon the cargo and the cell type.

Interactions and regulation (reference wiring, genes placed by orthology):
* CONPUDRAFT_123868 [VPS45] binds CONPUDRAFT_135191 [RBSN].
* CONPUDRAFT_97818 [CHMP7] binds CONPUDRAFT_89786 [CHMP4A_B].
* CONPUDRAFT_89786 [CHMP4A_B] binds CONPUDRAFT_163141 [PDCD6IP]/CONPUDRAFT_61834 [PDCD6IP]/CONPUDRAFT_43972 [PDCD6IP].
* CONPUDRAFT_136637 [CHMP1] binds the complex of CONPUDRAFT_114337 [VPS4] + CONPUDRAFT_116034 [VTA1].
* CONPUDRAFT_114337 [VPS4] binds CONPUDRAFT_116034 [VTA1].
* CONPUDRAFT_68804 [HGS] binds CONPUDRAFT_60029 [STAM].

Genes:
* CONPUDRAFT_101189: ARF SAR [K07941]
* CONPUDRAFT_108015: SAICAR synthase-like protein [K00889; EC 2.7.1.68]
* CONPUDRAFT_85938: phospholipase D [K01115; EC 3.1.4.4]
* CONPUDRAFT_123707: phospholipase D [K01115; EC 3.1.4.4]
* CONPUDRAFT_83457: clathrin heavy chain 1 [K04646]
* CONPUDRAFT_115338: Adaptor protein complex AP-2 alpha subunit [K11824]
* CONPUDRAFT_47528: Adaptor protein complex beta subunit [K11825]
* CONPUDRAFT_134652: clathrin adaptor mu subunit [K11826]
* CONPUDRAFT_56409: clathrin coat assembly protein ap17 [K11827]
* CONPUDRAFT_114528: BAR-domain-containing protein [K12562]
* CONPUDRAFT_109031: ENTH-domain-containing protein [K12471]
* CONPUDRAFT_167825: ENTH-domain-containing protein [K12471]
* CONPUDRAFT_56043: ENTH-domain-containing protein [K12471]
* CONPUDRAFT_135123: hypothetical protein [K12472]
* CONPUDRAFT_142054: hypothetical protein [K19366]
* CONPUDRAFT_79909: HECT-domain-containing protein [K10591; EC 2.3.2.26]
* CONPUDRAFT_104203: HECT-domain-containing protein [K10591; EC 2.3.2.26]
* CONPUDRAFT_83703: hypothetical protein [K23612]
* CONPUDRAFT_139890: hypothetical protein [K23612]
* CONPUDRAFT_166414: hypothetical protein [K23612]
* CONPUDRAFT_161301: hypothetical protein [K23612]
* CONPUDRAFT_132116: actin actin-like protein [K17260]
* CONPUDRAFT_99847: actin actin-like protein [K18584]
* CONPUDRAFT_97187: WD40 repeat-like protein [K05757]
* CONPUDRAFT_142572: actin-related protein ARPC2 [K05758]
* CONPUDRAFT_123086: ARP2 3 complex 21 kDa subunit [K05756]
* CONPUDRAFT_80895: arp2 3 complex 20 kDa subunit [K05755]
* CONPUDRAFT_66872: hypothetical protein [K05754]
* CONPUDRAFT_85585: actin-related protein ARPC5 [K05754]
* CONPUDRAFT_79684: heat shock protein 70 [K03283]
* CONPUDRAFT_47896: heat shock protein HSS1 [K03283]
* CONPUDRAFT_65399: actin-like ATPase domain-containing protein [K03283]
* CONPUDRAFT_137064: F-actin capping protein alpha subunit [K10364]
* CONPUDRAFT_119919: F-actin capping protein beta subunit [K10365]
* CONPUDRAFT_60750: Metallo-dependent phosphatase [K18467]
* CONPUDRAFT_126045: vacuolar protein sorting-associated protein 26 [K18466]
* CONPUDRAFT_133728: vacuolar protein sorting-associated protein 35 [K18468]
* CONPUDRAFT_89106: PX-domain-containing protein [K17918]
* CONPUDRAFT_58411: Mov34-domain-containing protein [K11866; EC 3.4.19.12]
* CONPUDRAFT_114884: hypothetical protein [K07897; EC 3.6.5.2]
* CONPUDRAFT_42859: hypothetical protein [K07897; EC 3.6.5.2]
* CONPUDRAFT_68804: ubiquitin binding protein [K12182]
* CONPUDRAFT_60029: hypothetical protein [K04705]
* CONPUDRAFT_141890: UEV-domain-containing protein [K12183]
* CONPUDRAFT_169689: vacuolar protein sorting-associated protein 28 [K12184]
* CONPUDRAFT_165248: hypothetical protein [K12185]
* CONPUDRAFT_83544: winged helix DNA-binding domain-containing protein [K12188]
* CONPUDRAFT_169771: hypothetical protein [K12190]
* CONPUDRAFT_169508: ESCRT-II complex vps25 subunit [K12189]
* CONPUDRAFT_44283: Snf7-domain-containing protein [K12195]
* CONPUDRAFT_89786: vacuolar-sorting protein SNF7 [K12194]
* CONPUDRAFT_122709: hypothetical protein [K12193]
* CONPUDRAFT_97818: hypothetical protein [K15053]
* CONPUDRAFT_114337: AAA-domain-containing protein [K12196]
* CONPUDRAFT_116034: DUF605-domain-containing protein [K12199]
* CONPUDRAFT_136637: vacuolar assembly protein DID2 [K12197]
* CONPUDRAFT_161701: DUF292-domain-containing protein [K19476]
* CONPUDRAFT_163141: pH-response regulator [K12200]
* CONPUDRAFT_61834: BRO1-domain-containing protein [K12200]
* CONPUDRAFT_43972: BRO1-domain-containing protein [K12200]
* CONPUDRAFT_127490: Vps5-domain-containing protein [K17917]
* CONPUDRAFT_82490: hypothetical protein [K04513]
* CONPUDRAFT_164261: P-loop containing nucleoside triphosphate hydrolase protein [K04513]
* CONPUDRAFT_44957: GTP-binding protein ypt5 [K07889]
* CONPUDRAFT_134397: GTP-binding protein RAB5 [K07888, K07889]
* CONPUDRAFT_135191: hypothetical protein [K12481]
* CONPUDRAFT_123868: Sec1-like protein [K12479]
* CONPUDRAFT_116062: hypothetical protein [K17919]
* CONPUDRAFT_161057: rab-type small GTP-binding protein [K07901]
* CONPUDRAFT_135242: GTPase [K07904]
* CONPUDRAFT_48655: kinesin heavy chain [K10396; EC 5.6.1.3]
* CONPUDRAFT_80078: hypothetical protein [K04393]
* CONPUDRAFT_103258: ArfGap-domain-containing protein [K12492]
* CONPUDRAFT_82425: ArfGap-domain-containing protein [K12493]
* CONPUDRAFT_152073: hypothetical protein [K12494]
* CONPUDRAFT_81620: Sec7-domain-containing protein [K18442]
* CONPUDRAFT_135149: Sec7-domain-containing protein [K18443]
* CONPUDRAFT_73670: hypothetical protein [K07937]
